A KEGG organism pathway
Organism: Burkholderia pseudomallei 1710b (Prokaryotes > Bacteria > Betaproteobacteria > Burkholderia)
The steps and any description are KEGG's general ones. This genome's genes are matched to them by orthology.

## Reaction sequence 1
1) Phosphoenolpyruvate + D-Erythrose 4-phosphate => 2-Dehydro-3-deoxy-D-arabino-heptonate 7-phosphate. Phosphoenolpyruvate + D-Erythrose 4-phosphate + H2O <=> 2-Dehydro-3-deoxy-D-arabino-heptonate 7-phosphate + Orthophosphate (R01826, EC 2.5.1.54). Catalysed by 3-deoxy-7-phosphoheptulonate synthase: BURPS1710b_3336, BURPS1710b_A0312.
2) 2-Dehydro-3-deoxy-D-arabino-heptonate 7-phosphate => 3-Dehydroquinate. 2-Dehydro-3-deoxy-D-arabino-heptonate 7-phosphate <=> 3-Dehydroquinate + Orthophosphate (R03083, EC 4.2.3.4). Catalysed by 3-dehydroquinate synthase: aroB (BURPS1710b_3728).
3) 3-Dehydroquinate <=> 3-Dehydroshikimate. 3-Dehydroquinate <=> 3-Dehydroshikimate + H2O (R03084, EC 4.2.1.10). Catalysed by 3-dehydroquinate dehydratase II: aroQ1 (BURPS1710b_3499), aroQ2 (BURPS1710b_A1896).
4) 3-Dehydroshikimate <=> Shikimate. Shikimate + NADP+ <=> 3-Dehydroshikimate + NADPH + H+ (R02413, EC 1.1.1.25). Catalysed by shikimate dehydrogenase: aroE (BURPS1710b_3493).
5) Shikimate => Shikimate 3-phosphate. ATP + Shikimate <=> ADP + Shikimate 3-phosphate (R02412, EC 2.7.1.71). Catalysed by shikimate kinase: aroK (BURPS1710b_3729).
6) Shikimate 3-phosphate <=> 5-O-(1-Carboxyvinyl)-3-phosphoshikimate. Phosphoenolpyruvate + Shikimate 3-phosphate <=> Orthophosphate + 5-O-(1-Carboxyvinyl)-3-phosphoshikimate (R03460, EC 2.5.1.19). Catalysed by 3-phosphoshikimate 1-carboxyvinyltransferase: aroA (BURPS1710b_0902), BURPS1710b_0903, aroA_tyrA (BURPS1710b_2996).
7) 5-O-(1-Carboxyvinyl)-3-phosphoshikimate => Chorismate. 5-O-(1-Carboxyvinyl)-3-phosphoshikimate <=> Chorismate + Orthophosphate (R01714, EC 4.2.3.5). Catalysed by chorismate synthase: aroC (BURPS1710b_1867).

## Reaction sequence 2
1) Chorismate => Anthranilate. Chorismate + Ammonia <=> Anthranilate + Pyruvate + H2O (R00985, EC 4.1.3.27). Catalysed by anthranilate synthase component I: trpE (BURPS1710b_3575); anthranilate synthase component II: trpG (BURPS1710b_3576). Alternatively: Chorismate + L-Glutamine <=> Anthranilate + Pyruvate + L-Glutamate (R00986, EC 4.1.3.27). Catalysed by anthranilate synthase component I: trpE; anthranilate synthase component II: trpG.
2) Anthranilate <=> N-(5-Phospho-D-ribosyl)anthranilate. N-(5-Phospho-D-ribosyl)anthranilate + Diphosphate <=> Anthranilate + 5-Phospho-alpha-D-ribose 1-diphosphate (R01073, EC 2.4.2.18). Catalysed by anthranilate phosphoribosyltransferase: trpD (BURPS1710b_3577).
3) N-(5-Phospho-D-ribosyl)anthranilate <=> 1-(2-Carboxyphenylamino)-1-deoxy-D-ribulose 5-phosphate (R03509, EC 5.3.1.24). Catalysed by phosphoribosylanthranilate isomerase: trpF (BURPS1710b_A0770).
4) 1-(2-Carboxyphenylamino)-1-deoxy-D-ribulose 5-phosphate <=> Indoleglycerol phosphate. 1-(2-Carboxyphenylamino)-1-deoxy-D-ribulose 5-phosphate <=> Indoleglycerol phosphate + CO2 + H2O (R03508, EC 4.1.1.48). Catalysed by indole-3-glycerol phosphate synthase: trpC (BURPS1710b_3578).
5) Indoleglycerol phosphate <=> L-Tryptophan. L-Serine + Indoleglycerol phosphate <=> L-Tryptophan + D-Glyceraldehyde 3-phosphate + H2O (R02722, EC 4.2.1.20). Catalysed by tryptophan synthase alpha chain: trpA (BURPS1710b_A0767); tryptophan synthase beta chain: trpB (BURPS1710b_A0769).

## Reaction sequence 3
1) Chorismate <=> Prephenate (R01715, EC 5.4.99.5). Catalysed by chorismate mutase: aroH (BURPS1710b_3039); chorismate mutase / prephenate dehydratase: pheA (BURPS1710b_2997).
2) Prephenate => Phenylpyruvate. Prephenate <=> Phenylpyruvate + H2O + CO2 (R01373, EC 4.2.1.51, 4.2.1.91). Catalysed by cyclohexadienyl dehydratase: pheC (BURPS1710b_0172); chorismate mutase / prephenate dehydratase: pheA.
3) Phenylpyruvate <=> L-Phenylalanine. L-Phenylalanine + 2-Oxoglutarate <=> Phenylpyruvate + L-Glutamate (R00694, EC 2.6.1.57, 2.6.1.9). Catalysed by histidinol-phosphate aminotransferase: hisC (BURPS1710b_0750), hisC (BURPS1710b_2149), hisC (BURPS1710b_3692); aromatic-amino-acid transaminase: tyrB2 (BURPS1710b_A1321), tyrB (BURPS1710b_A1919), tyrB1 (BURPS1710b_A2395).

## Further reactions
  3-(4-Hydroxyphenyl)pyruvate <=> L-Tyrosine. L-Tyrosine + 2-Oxoglutarate <=> 3-(4-Hydroxyphenyl)pyruvate + L-Glutamate (R00734, EC 2.6.1.57, 2.6.1.9). Catalysed by histidinol-phosphate aminotransferase: hisC; aromatic-amino-acid transaminase: tyrB2, tyrB, tyrB1.
  Prephenate => L-Arogenate. Oxaloacetate + L-Arogenate <=> L-Aspartate + Prephenate (R01731, EC 2.6.1.57). Catalysed by aromatic-amino-acid transaminase: tyrB2, tyrB, tyrB1.
  L-Arogenate => L-Phenylalanine. L-Arogenate <=> L-Phenylalanine + H2O + CO2 (R00691, EC 4.2.1.51, 4.2.1.91). Catalysed by cyclohexadienyl dehydratase: pheC; chorismate mutase / prephenate dehydratase: pheA.
  3-Dehydroshikimate => 3,4-Dihydroxybenzoate. 3-Dehydroshikimate <=> 3,4-Dihydroxybenzoate + H2O (R01627, EC 4.2.1.118). Catalysed by 3-dehydroshikimate dehydratase: BURPS1710b_A1894.
  Shikimate <=> 3-Dehydroshikimate. Shikimate + NAD+ <=> 3-Dehydroshikimate + NADH + H+ (R06847, EC 1.1.1.24). Catalysed by quinate/shikimate dehydrogenase (NAD+): aroE (BURPS1710b_A1897).
  Indoleglycerol phosphate <=> Indole. Indoleglycerol phosphate <=> Indole + D-Glyceraldehyde 3-phosphate (R02340, EC 4.2.1.20). Catalysed by tryptophan synthase alpha chain: trpA; tryptophan synthase beta chain: trpB.
  Indole => L-Tryptophan. L-Serine + Indole <=> L-Tryptophan + H2O (R00674, EC 4.2.1.20). Catalysed by tryptophan synthase alpha chain: trpA; tryptophan synthase beta chain: trpB.
  L-Phenylalanine => L-Tyrosine. Tetrahydrobiopterin + L-Phenylalanine + Oxygen <=> Dihydrobiopterin + L-Tyrosine + H2O (R01795, EC 1.14.16.1). Catalysed by phenylalanine-4-hydroxylase: phhA (BURPS1710b_0206).
  Quinate <=> 3-Dehydroquinate. Quinate + NAD+ <=> 3-Dehydroquinate + NADH + H+ (R01872, EC 1.1.1.24). Catalysed by quinate/shikimate dehydrogenase (NAD+): aroE.

## Compounds on the reference map, across all species
Phosphoenolpyruvate; L-Tryptophan; L-Phenylalanine; L-Tyrosine; Anthranilate; 5-Phospho-alpha-D-ribose 1-diphosphate; Phenylpyruvate; 3,4-Dihydroxybenzoate; Chorismate; Prephenate; D-Erythrose 4-phosphate; Quinate; D-Fructose 1,6-bisphosphate; L-Aspartate 4-semialdehyde; Indole; Shikimate; 3-Hydroxybenzoate; L-Arogenate; 3-Dehydroquinate; D-Fructose 1-phosphate; 3-(4-Hydroxyphenyl)pyruvate; 5-O-(1-Carboxyvinyl)-3-phosphoshikimate; 1-(2-Carboxyphenylamino)-1-deoxy-D-ribulose 5-phosphate; 3-Dehydroshikimate; Shikimate 3-phosphate; Indoleglycerol phosphate; N-(5-Phospho-D-ribosyl)anthranilate; 2-Dehydro-3-deoxy-D-arabino-heptonate 7-phosphate; 6-Deoxy-5-ketofructose 1-phosphate; 2-Amino-3,7-dideoxy-D-threo-hept-6-ulosonic acid; L-Homophenylalanine; 2-Oxo-4-phenylbutyric acid; 2-Benzylmalic acid; 3-Benzylmalic acid; (4R,5R)-4,5-Dihydroxycyclohexa-1(6),2-diene-1-carboxylate

Name of this pathway: Phenylalanine, tyrosine and tryptophan biosynthesis - Burkholderia pseudomallei 1710b
KEGG pathway bpm00400
Class: Metabolism > Amino acid metabolism

## Modules complete in this genome
  Shikimate pathway, phosphoenolpyruvate + erythrose-4P => chorismate (M00022)
  Tryptophan biosynthesis, chorismate => tryptophan (M00023)
  Phenylalanine biosynthesis, chorismate => phenylpyruvate => phenylalanine (M00024)

## Related pathways
  Glycolysis / Gluconeogenesis; Pentose phosphate pathway; Ubiquinone and other terpenoid-quinone biosynthesis; Tyrosine metabolism; Phenylalanine metabolism; Benzoate degradation; Tryptophan metabolism; Staurosporine biosynthesis; Carbon fixation in photosynthetic organisms; Folate biosynthesis; Biosynthesis of siderophore group nonribosomal peptides
